Thiamine diphosphate biosynthesis in Paenibacillus algicola

Class: Cofactor biosynthesis. Proteins placed by automatic annotation (unreviewed entries).

Sub-pathway: thiamine phosphate from 4-amino-2-methyl-5-diphosphomethylpyrimidine and 4-methyl-5-(2-phosphoethyl)-thiazole
Step 1 of 1: thiamine phosphate synthase (EC 2.5.1.3). Genes: thiE (E6C60_4099, A0A4V1G4I4)
  2-[(2R,5Z)-2-carboxy-4-methylthiazol-5(2H)-ylidene]ethyl phosphate + 4-amino-2-methyl-5-(diphosphooxymethyl)pyrimidine + 2 H(+) = thiamine phosphate + CO2 + diphosphate [RHEA:47844]
  2-(2-carboxy-4-methylthiazol-5-yl)ethyl phosphate + 4-amino-2-methyl-5-(diphosphooxymethyl)pyrimidine + 2 H(+) = thiamine phosphate + CO2 + diphosphate [RHEA:47848]
  4-methyl-5-(2-phosphooxyethyl)-thiazole + 4-amino-2-methyl-5-(diphosphooxymethyl)pyrimidine + H(+) = thiamine phosphate + diphosphate [RHEA:22328]

Not placed at a step:
Member: glycine oxidase (EC 1.4.3.19). Genes: E6C60_4096 (A0A4P8XSC1)
  glycine + O2 + H2O = glyoxylate + H2O2 + NH4(+) [RHEA:11532]
Member: tRNA uracil 4-sulfurtransferase (EC 2.8.1.4). Genes: thiI (E6C60_1490, A0A4P8XI23)
  [ThiI sulfur-carrier protein]-S-sulfanyl-L-cysteine + a uridine in tRNA + 2 reduced [2Fe-2S]-[ferredoxin] + ATP + H(+) = [ThiI sulfur-carrier protein]-L-cysteine + a 4-thiouridine in tRNA + 2 oxidized [2Fe-2S]-[ferredoxin] + AMP + diphosphate [RHEA:24176]
  [ThiS sulfur-carrier protein]-C-terminal Gly-Gly-AMP + S-sulfanyl-L-cysteinyl-[cysteine desulfurase] + AH2 = [ThiS sulfur-carrier protein]-C-terminal-Gly-aminoethanethioate + L-cysteinyl-[cysteine desulfurase] + A + AMP + 2 H(+) [RHEA:43340]
Member: thiazole synthase (EC 2.8.1.10). Genes: thiG (E6C60_4097, A0A4P8XPM7)
  [ThiS sulfur-carrier protein]-C-terminal-Gly-aminoethanethioate + 2-iminoacetate + 1-deoxy-D-xylulose 5-phosphate = [ThiS sulfur-carrier protein]-C-terminal Gly-Gly + 2-[(2R,5Z)-2-carboxy-4-methylthiazol-5(2H)-ylidene]ethyl phosphate + 2 H2O + H(+) [RHEA:26297]
Member: aminopyrimidine aminohydrolase (EC 3.5.99.2). Genes: E6C60_0998 (A0A4P8XGV5)
  4-amino-5-aminomethyl-2-methylpyrimidine + H2O = 4-amino-5-hydroxymethyl-2-methylpyrimidine + NH4(+) [RHEA:31799]
  thiamine + H2O = 5-(2-hydroxyethyl)-4-methylthiazole + 4-amino-5-hydroxymethyl-2-methylpyrimidine + H(+) [RHEA:17509]
